Nefh
Organism: Mus musculus (translated from human by orthology)
Evidence: text mining, prediction, high-throughput screens or automatic expansion of pathway diagrams; not curated as such by hand
Identifier: P19246
Protein name: Neurofilament heavy polypeptide

Text-mined or predicted regulation:
Cdk1 (Cyclin-dependent kinase 1) acts on Nefh [NetworKIN; PMID 17570479]
Cdk2 (Cyclin-dependent kinase 2) acts on Nefh [NetworKIN; PMID 17570479]
Clock (Circadian locomoter output cycles protein kaput) induces transcription of Nefh [ExTRI; PMID 22208646]
Transcription factors without a cited paper, each regulates transcription of Nefh: Ctcf, E2f1, E2f4, Egr1, Foxa1, Tfap2c, Vdr [PAZAR, DoRothEA confidence D]; Esr1 [HOCOMOCO, PAZAR, DoRothEA confidence C]; Tp53 [ARACNe-GTEx, PAZAR, DoRothEA confidence D]
Phosphorylation at Ser61 by Cdk1 [KEA; PMID 17570479]
Phosphorylation at Ser763 by Gsk3b [KEA; PMID 17570479]
Phosphorylation at Ser867 by Gsk3b [KEA; PMID 17570479]; Mapk14 [KEA; PMID 17570479]